A KEGG organism pathway
Organism: Papilio xuthus (Asian swallowtail) (Eukaryotes > Animals > Insects > Lepidoptera)
The steps and any description are KEGG's general ones. This genome's genes are matched to them by orthology.

Genes
  Irbp (106114410): X-ray repair cross-complementing protein 6 [K10884]
  106126561: X-ray repair cross-complementing protein 5-like [K10885]
  106126885: X-ray repair cross-complementing protein 5-like [K10885]
  106124653: DNA ligase 4-like isoform X1 [K10777; EC 6.5.1.1]
  rad50 (106115935): DNA repair protein RAD50 isoform X1 [K10866; EC 3.6.-.-]
  mre11 (106123259): double-strand break repair protein MRE11 [K10865]
  Fen1 (106121032): flap endonuclease 1 [K04799; EC 3.1.-.-]

This pathway is Non-homologous end-joining - Papilio xuthus (Asian swallowtail).
KEGG pathway pxu03450
Class: Genetic Information Processing > Replication and repair

Nonhomologous end joining (NHEJ) eliminates DNA double-strand breaks (DSBs) by direct ligation. NHEJ involves binding of the KU heterodimer to double-stranded DNA ends, recruitment of DNA-PKcs (MRX complex in yeast), processing of ends, and recruitment of the DNA ligase IV (LIG4)-XRCC4 complex, which brings about ligation. A recent study shows that bacteria accomplish NHEJ using just two proteins (Ku and DNA ligase), whereas eukaryotes require many factors. NHEJ repairs DSBs at all stages of the cell cycle, bringing about the ligation of two DNA DSBs without the need for sequence homology, and so is error-prone.
